pyrimidine ribonucleotides interconversion

Organism: Vitis vinifera
Source: GrapeCyc enzyme list, placed on PMN pathways by enzyme name (computationally predicted pathway/genome database)

Reactions in order:
1. 2 H2O + UTP => 2 H+ + 2 phosphate + UMP (EC 3.6.1.5; RXN-12199)
   no enzyme is linked to this step in the database
   follows step 5
2. UDP + H2O => phosphate + UMP + H+ (EC 3.6.1.6; RXN-12197)
   no enzyme is linked to this step in the database
   follows step 3
3. ATP + UMP => ADP + UDP (EC 2.7.4.22, 2.7.4.14; RXN-12002)
   enzyme: UMP kinase, encoded by Vitvi15g00890, Vitvi08g01538, Vitvi13g00728, Vitvi16g00746, Vitvi15g00373, Vitvi04g01645
   follows step 1
4. H2O + UTP => H+ + phosphate + UDP (EC 3.6.1.15; RXN-12196)
   no enzyme is linked to this step in the database
   follows step 5
5. ATP + UDP => ADP + UTP (EC 2.7.4.6; UDPKIN-RXN)
   no enzyme is linked to this step in the database
   follows step 3
6. ATP + UTP + L-glutamine + H2O => 2 H+ + ADP + phosphate + CTP + L-glutamate (EC 6.3.4.2; CTPSYN-RXN)
   enzyme: CTP synthetase, encoded by Vitvi01g01236, Vitvi13g00574, Vitvi19g01776, Vitvi07g00387
7. H2O + CTP => H+ + phosphate + CDP (EC 3.6.1.15; RXN-12195)
   no enzyme is linked to this step in the database
8. ADP + CTP => ATP + CDP (EC 2.7.4.6; CDPKIN-RXN)
   no enzyme is linked to this step in the database
   follows step 6
9. CDP + H2O => phosphate + CMP + H+ (EC 3.6.1.6; RXN-12198)
   no enzyme is linked to this step in the database
   follows step 7, 11
10. 2 H2O + CTP => 2 H+ + 2 phosphate + CMP (EC 3.6.1.5; RXN-12200)
   no enzyme is linked to this step in the database
   follows step 6
11. ATP + CMP <=> ADP + CDP (EC 2.7.4.14, 2.7.4.25; RXN-11832)
   enzyme: CMP kinase, encoded by Vitvi15g00890, Vitvi16g00746, Vitvi15g00373
   follows step 9

Genes (10): Vitvi15g00890, Vitvi08g01538, Vitvi13g00728, Vitvi16g00746, Vitvi15g00373, Vitvi04g01645, Vitvi01g01236, Vitvi13g00574, Vitvi19g01776, Vitvi07g00387

Identifier: PWY-5687
Synonyms: pyrimidine biosynthesis
Pathway class: Pyrimidine Nucleotide Biosynthesis
Linked pathways: UMP -> UMP biosynthesis I

Summary (from the reference record of this pathway):
General Background Pyrimidine and purine nucleotides represent fundamental compounds central to both primary metabolism and many aspects of secondary plant metabolism. Involved in many cellular processes, pyrimidines are considered of vital importance for growth, development and reproduction [PMID 16669783, 9576794]. The de novo biosynthesis of pyrimidine ribonucleotides gives rise to uridine-5'-phosphate (UMP) from which all other pyrimidines within the cell are derived. Further phosphotransfer and nucleotide modification reactions (illustrated in this pathway) convert the monophosphate to diphosphate and triphosphate nucleotides. UDP is of special importance as it serves as a glycosyl carrier in a plethora of reactions involved in many primary and secondary metabolism pathways. About This Pathway The pyrimidine nucleotide metabolism enclosing phosphotransfer and nucleotide modification routes appears to connect to a network of interacting metabolic pathways involved in growth and development which is not well understood [PMID 15561724]. The first enzyme of the pathway, uridylate kinase, catalyzes the phosphorylation of UMP to form UDP. The enzyme from plants catalyzes both the formation of UDP and CDP from their corresponding monophosphates, and was thus named UMP/CMP kinase [PMID 15604701]. The conserved glycine-rich sequence GGPG(S/A)GK, a hallmark for all eukaryotic monophosphokinases [PMID 17143579], has been found of significant importance for ATP binding and enzyme catalysis [PMID 1303803]. The next enzyme in the pathway, nucleoside diphosphate kinase (NDK), catalyzes a reaction in which the terminal phosphate of a nucleoside-triphosphate is transferred to a nucleoside-diphosphate - in this case, the transfer of a phosphate from ATP to UDP, forming UTP. The enzyme has a broad substrate specificity, and is involved in the biosynthesis of several nucleoside-triphosphates, including formation of CTP from CDP. In Arabidopsis thaliana the enzyme is encoded by a small gene family and has been demonstrated to mediate polar auxin transport in plants [PMID 15927941] and interact with other proteins conferring stress tolerance [PMID 12506203]. Interconversion between thymidine and cytidine nucleosides is made possible by the glutamine (or ammonia)-dependnet enzyme CTP synthetase.
